L-isoleucine biosynthesis in Parasulfuritortus cantonensis

Class: Amino-acid biosynthesis. Proteins placed by automatic annotation (unreviewed entries).

Sub-pathway: 2-oxobutanoate from L-threonine
Step 1 of 1: threonine ammonia-lyase (EC 4.3.1.19). Genes: ilvA (EZJ19_07210, A0A4R1BEA2)
  L-threonine = 2-oxobutanoate + NH4(+) [RHEA:22108]

Sub-pathway: 2-oxobutanoate from pyruvate
Step 1 of 3: (R)-citramalate synthase (EC 2.3.3.21). Genes: EZJ19_02310 (A0A4R1BMJ9)
  pyruvate + acetyl-CoA + H2O = (3R)-citramalate + CoA + H(+) [RHEA:19045]

Sub-pathway: L-isoleucine from 2-oxobutanoate
Step 3 of 4: dihydroxy-acid dehydratase (EC 4.2.1.9). Genes: ilvD (EZJ19_05700, A0A4R1BG25)
  (2R)-2,3-dihydroxy-3-methylbutanoate = 3-methyl-2-oxobutanoate + H2O [RHEA:24809]
  (2R,3R)-2,3-dihydroxy-3-methylpentanoate = (S)-3-methyl-2-oxopentanoate + H2O [RHEA:27694]
Step 4 of 4: branched-chain-amino-acid transaminase (EC 2.6.1.42). Genes: ilvE (EZJ19_08770, A0A4V2NVW1)
  L-isoleucine + 2-oxoglutarate = (S)-3-methyl-2-oxopentanoate + L-glutamate [RHEA:24801]
  L-valine + 2-oxoglutarate = 3-methyl-2-oxobutanoate + L-glutamate [RHEA:24813]
  L-leucine + 2-oxoglutarate = 4-methyl-2-oxopentanoate + L-glutamate [RHEA:18321]
